Organism: Setaria viridis
Source: MapMan bin assignment (PLAZA 5.0)

Membrane fusogen (1):
LOC117842872

Factor (1):
Sevir.4G098700

Adhesion factor (1):
- LOC117844535 (protein GAMETE EXPRESSED 2)

Interaction factor (3):
- LOC117835750 (uncharacterized LOC117835750)
- LOC117864907 (egg cell-secreted protein 1.4)
- Sevir.8G045600

MapMan bin: Cell cycle organisation > germline development > gamete fusion
Identifier: 13.7.2
Parent bin: Cell cycle organisation > germline development
Child terms with annotated genes: Cell cycle organisation > germline development > gamete fusion > gamete membrane fusogen (HAP2) (1); Cell cycle organisation > germline development > gamete fusion > gamete fusion factor (DMP8-9) (1); Cell cycle organisation > germline development > gamete fusion > gamete adhesion factor (GEX2) (1); Cell cycle organisation > germline development > gamete fusion > gamete interaction factor (EC1) (3)
